Glutathione biosynthesis in Cytospora leucostoma

Class: Sulfur metabolism. Proteins placed by automatic annotation (unreviewed entries).

Sub-pathway: glutathione from L-cysteine and L-glutamate
Step 1 of 2: glutamate--cysteine ligase (EC 6.3.2.2). Genes: VPNG_08146 (A0A423WIG9)
  L-cysteine + L-glutamate + ATP = gamma-L-glutamyl-L-cysteine + ADP + phosphate + H(+) [RHEA:13285]
Step 2 of 2: glutathione synthase (EC 6.3.2.3). Genes: VPNG_00756 (A0A423XLZ2)
  gamma-L-glutamyl-L-cysteine + glycine + ATP = glutathione + ADP + phosphate + H(+) [RHEA:13557]

Not placed at a step:
Other members. Genes: VPNG_08614 (A0A423W4A7)
